Oxidative phosphorylation - Microbacterium fluminis CJ88
KEGG pathway mflm00190
Organism: Microbacterium fluminis CJ88
Derived from the reference map by orthology, which does not show that the pathway is active here.
Only part of this genome's gene assignments is listed here.
Class: Metabolism > Energy metabolism

## Genes
atpA (ACSJDX_14760): F-type H+/Na+-transporting ATPase subunit alpha [K02111; EC 7.1.2.2, 7.2.2.1]
qcrA (ACSJDX_13550): quinol---cytochrome c reductase iron-sulfur subunit [K03890; EC 7.1.1.8]

## Modules complete in this genome
Cytochrome bc1 complex respiratory unit (M00151)
F-type ATPase, prokaryotes and chloroplasts (M00157)
